L-serine biosynthesis in Arthrobacter echini

Class: Amino-acid biosynthesis. Proteins placed by automatic annotation (unreviewed entries).

Sub-pathway: L-serine from 3-phospho-D-glycerate
Step 1 of 3: phosphoglycerate dehydrogenase (EC 1.1.1.95); 2-oxoglutarate reductase (EC 1.1.1.399). Genes: E8P82_09765 (A0A4S5E4B8), FQ377_06360 (A0A5D0XSU4)
  (2R)-3-phosphoglycerate + NAD(+) = 3-phosphooxypyruvate + NADH + H(+) [RHEA:12641]
  (R)-2-hydroxyglutarate + NAD(+) = 2-oxoglutarate + NADH + H(+) [RHEA:49612]
Step 2 of 3: phosphoserine transaminase (EC 2.6.1.52). Genes: E8P82_06990 (A0A4S5E5A9), FQ377_11595 (A0A5D0XMZ9)
  O-phospho-L-serine + 2-oxoglutarate = 3-phosphooxypyruvate + L-glutamate [RHEA:14329]
  4-(phosphooxy)-L-threonine + 2-oxoglutarate = (R)-3-hydroxy-2-oxo-4-phosphooxybutanoate + L-glutamate [RHEA:16573]
Step 3 of 3: phosphoserine phosphatase (EC 3.1.3.3). Genes: serB (E8P82_04370, A0A4V3Z5Y4)
  O-phospho-L-serine + H2O = L-serine + phosphate [RHEA:21208]
  O-phospho-D-serine + H2O = D-serine + phosphate [RHEA:24873]
Step 3 of 3: phosphoserine phosphatase (EC 3.1.3.3). Genes: serB (FQ377_04780, A0A5D0XT10)
  O-phospho-D-serine + H2O = D-serine + phosphate [RHEA:24873]
  O-phospho-L-serine + H2O = L-serine + phosphate [RHEA:21208]
